MapMan bin: Protein homeostasis > protein quality control > mitochondrial Hsp70 chaperone system > nucleotide exchange factor (MGE)
Species: Malus domestica
Database: MapMan bin assignment (PLAZA 5.0)
Identifier: 19.1.3.3
Parent bin: Protein homeostasis > protein quality control > mitochondrial Hsp70 chaperone system

Genes assigned to this bin (2):
- MD03G1193500
- MD11G1209700
